Organism: Chondrus crispus
Source: MapMan bin assignment (Mercator4 X4, Ensembl Plants 39)

Genes assigned to this bin (2):
- CHC_T00010125001 (Sm Like Protein)
- CHC_T00010292001 (LSm protein, LSm4)

MapMan bin: RNA processing > RNA splicing > U6-associated LSm accessory ribonucleoprotein complex > LSm4 component
Identifier: 16.4.3.4
Parent bin: RNA processing > RNA splicing > U6-associated LSm accessory ribonucleoprotein complex
